DUMP biosynthesis in Marinobacterium aestuarii

Class: Pyrimidine metabolism. Proteins placed by automatic annotation (unreviewed entries).

Sub-pathway: dUMP from dCTP (dUTP route)
Step 1 of 2: dCTP deaminase (EC 3.5.4.13). Genes: dcd (A8C75_14915, A0A1A9F1K5)
  dCTP + H2O + H(+) = dUTP + NH4(+) [RHEA:22680]
Step 2 of 2: dUTP diphosphatase (EC 3.6.1.23). Genes: dut (A8C75_20270, A0A1A9F307)
  dUTP + H2O = dUMP + diphosphate + H(+) [RHEA:10248]
